Clusters of the STRING functional association network
Organism: Bacteroides stercoris

Cysteine biosynthetic process: cysE_1, cysS, cysE_2, cysK_1, cysK_2
Pyridoxine biosynthesis, and D-isomer specific 2-hydroxyacid dehydrogenase, catalytic domain: alaC, KWR57727.1, serA, serC, pdxB
Phenylalanine, tyrosine and tryptophan biosynthesis, and Histidine biosynthesis: hisC_1, hisK_1, hisB, hisC_2, hisD, hisG, aroA, KWR56453.1, trpE_1, aspT_2, KWR56456.1, aroB, aroC, aroK, aroQ, tyrA, aroF, dapL, aroE, hisE, hisF, hisA, hisH, hisK_2, trpB_2, trpE_2, pabA, trpD, trpC, trpF, trpA
Aromatic amino acid family biosynthetic process, and DAHP synthetase I/KDSA: aroA, aroB, aroC, aroK, aroQ, tyrA, aroF, dapL, aroE, trpB_2, trpE_2, pabA, trpD, trpC, trpF, trpA
Chorismate metabolic process: aroA, aroB, aroC, aroK, aroF, aroE
Tryptophan biosynthesis, and Anthranilate synthase component I-like: trpB_2, trpE_2, pabA, trpD, trpC, trpF, trpA
Histidine biosynthetic process: hisB, hisD, hisG, hisE, hisF, hisA, hisH
Ribonucleoside monophosphate metabolic process, and Pyrimidine metabolism: pyrB, pyrI, prs, map_1, rmuC, xpt, xanP, yfkN_1, pyrC, udk, purL, surE, apt, purN, KWR56060.1, pyrE, upp, purE, thrZ, purA, deoD, purF_1, guaB, carB_1, purB, clcB, pyrF, purM, purC, adk, hpt, preA, cdd, purF_2, carA, carB_2, purT, amn, pyrK, pyrD, purU, guaA, tadA_2, punA, gmk_2, ybbD, yfkN_2, yhcR, purH, yjjG, tdk
Mixed, incl. Nucleotide salvage, and Nucleotidase activity: yfkN_1, udk, surE, apt, upp, thrZ, deoD, guaB, clcB, adk, hpt, cdd, amn, guaA, tadA_2, punA, gmk_2, ybbD, yfkN_2, yhcR, yjjG, tdk
Purine nucleotide salvage, and GMP metabolic process: surE, apt, guaB, clcB, adk, hpt, amn, guaA, punA, gmk_2
GMP biosynthesis, and Purine nucleotide salvage: guaB, clcB, adk, hpt, guaA
Mixed, incl. UMP salvage, and 5-Nucleotidase, C-terminal: yfkN_1, udk, upp, thrZ, deoD, cdd
Ribonucleoside monophosphate biosynthetic process, and Carbamoyl-phosphate synthase large subunit, CPSase domain: pyrB, pyrI, prs, pyrC, purL, purN, KWR56060.1, pyrE, purE, purA, purF_1, carB_1, purB, pyrF, purM, purC, preA, purF_2, carA, carB_2, purT, pyrK, pyrD, purU, purH
De novo IMP biosynthetic process: prs, purL, purN, purE, purA, purF_1, purB, purM, purC, purF_2, purH
De novo IMP biosynthetic process: purL, purN, purE, purM, purC, purH
Pyrimidine biosynthesis: pyrB, pyrI, pyrC, pyrE, carB_1, pyrF, preA, carA, pyrK, pyrD
Pyrimidine nucleobase biosynthetic process, and Amidohydrolase family: pyrB, pyrI, pyrC, carB_1, carA
De novo UMP biosynthetic process: pyrE, pyrF, preA, pyrK, pyrD
Pyridine nucleotide metabolic process, and Cellular modified amino acid biosynthetic process: KWR57558.1, ramA_1, KWR57823.1, nadE, folB, dfrA, thyA_1, KWR55952.1, yidA_1, ribD, folP, coaD, yihX_2, ppnK, KWR54873.1, folE, nudC_2, nadC, ribE, fgs, coaBC, sulD, nadB, nadA, coaX, panB, KWR53613.1, pncC, panD, panC, ribH, nadD, ribBA
Cellular modified amino acid biosynthetic process, and Riboflavin metabolic process: folB, dfrA, thyA_1, KWR55952.1, yidA_1, ribD, folP, coaD, yihX_2, folE, ribE, fgs, coaBC, sulD, coaX, panB, panD, panC, ribH, ribBA
Folic acid-containing compound biosynthetic process, and Riboflavin metabolic process: folB, dfrA, thyA_1, yidA_1, ribD, folP, yihX_2, folE, ribE, fgs, sulD, ribH, ribBA
Folic acid-containing compound biosynthetic process: folB, dfrA, thyA_1, folP, folE, fgs, sulD
Riboflavin metabolic process: ribD, yihX_2, ribE, ribH, ribBA
Pantothenate metabolic process, and Coenzyme A biosynthesis: KWR55952.1, coaD, coaBC, coaX, panB, panD, panC
Pyridine nucleotide biosynthetic process, and NAD catabolic process: KWR57558.1, ramA_1, KWR57823.1, nadE, ppnK, KWR54873.1, nudC_2, nadC, nadB, nadA, KWR53613.1, pncC, nadD
NAD biosynthetic process, and NAD catabolic process: nadE, nudC_2, nadC, nadB, nadA, pncC, nadD
Structural constituent of ribosome: KWR56995.1, rplT, rpmI, rpsF, rpsR, rplI, rpsT, rpmH, efp, rpsO, rpsU, rplK, rplA, rplJ, rplL, rpsL, rpsG, fusA_2, rpsJ, rplC, rplD, rplW, rplB, rpsS, rplV, rpsC, rplP, rpmC, rpsQ, rplN, rplX, rplE, rpsN, rpsH, rplF, rplR, rpsE, rpmD, rplO, infA, rpsM, rpsK, rpsD, rplQ, rpmE2, rplY, rpmF, rplM, rpsI, rpsB, rpmG2, rpmB, rplU, rpmA, rplS, rpsP
Mixed, incl. Citrate cycle (TCA cycle), and Valine, leucine and isoleucine biosynthesis: KWR57492.1, ppdK, KWR57744.1, KWR57796.1, pflB, pflA_1, KWR57041.1, korA_1, korB_1, porC, gcdB_1, cfiA, KWR57230.1, KWR57250.1, nifJ, fumA, birA, KWR56500.1, nuoC, aspT_3, mutA, mutB, ilvD, ilvG, ilvH, ilvC, acoA, icd, gltA, KWR56142.1, ackA, pta_1, frdB, frdA, sdhC, virF_1, bcrC, KWR55591.1, pckA, korB_2, korA_2, leuA_1, leuC, leuD1, leuA_2, leuB, gcdB_2, gcdC, accD5, mce, mdh_1, yccM, gltD, maeB, mdh_2, KWR51942.1
Pyruvate metabolism, and 2-Oxocarboxylic acid metabolism: KWR57492.1, ppdK, KWR57744.1, KWR57796.1, pflB, pflA_1, KWR57041.1, korA_1, korB_1, porC, gcdB_1, cfiA, KWR57230.1, KWR57250.1, nifJ, fumA, birA, KWR56500.1, nuoC, aspT_3, mutA, mutB, ilvD, ilvG, ilvH, ilvC, acoA, icd, gltA, KWR56142.1, ackA, pta_1, KWR55591.1, pckA, korB_2, korA_2, leuA_1, leuC, leuD1, leuA_2, leuB, gcdB_2, gcdC, accD5, mce, mdh_1, yccM, gltD, maeB, mdh_2, KWR51942.1
Pyruvate metabolism, and Valine, leucine and isoleucine biosynthesis: KWR57492.1, ppdK, KWR57744.1, KWR57796.1, pflB, pflA_1, KWR57041.1, korA_1, korB_1, porC, gcdB_1, cfiA, KWR57230.1, KWR57250.1, nifJ, fumA, birA, nuoC, ilvD, ilvG, ilvH, ilvC, acoA, icd, gltA, KWR56142.1, ackA, pta_1, KWR55591.1, pckA, korB_2, korA_2, leuA_1, leuC, leuD1, leuA_2, leuB, gcdB_2, gcdC, accD5, mdh_1, yccM, gltD, maeB, mdh_2, KWR51942.1
Citrate cycle (TCA cycle), and Valine, leucine and isoleucine biosynthesis: KWR57492.1, ppdK, KWR57744.1, KWR57796.1, KWR57041.1, korA_1, korB_1, porC, gcdB_1, cfiA, KWR57230.1, KWR57250.1, nifJ, fumA, birA, nuoC, ilvD, ilvG, ilvH, ilvC, acoA, icd, gltA, KWR56142.1, pckA, korB_2, korA_2, leuA_1, leuC, leuD1, leuA_2, leuB, gcdB_2, gcdC, accD5, mdh_1, yccM, gltD, maeB, mdh_2, KWR51942.1
Citrate cycle (TCA cycle), and Pyruvate metabolism: KWR57492.1, ppdK, KWR57744.1, KWR57796.1, KWR57041.1, korA_1, korB_1, porC, gcdB_1, cfiA, KWR57230.1, KWR57250.1, nifJ, fumA, birA, nuoC, acoA, icd, gltA, KWR56142.1, pckA, korB_2, korA_2, gcdB_2, gcdC, accD5, mdh_1, yccM, gltD, maeB, mdh_2, KWR51942.1
Citrate cycle (TCA cycle), and Alpha-helical ferredoxin: KWR57492.1, KWR57796.1, KWR57041.1, korA_1, korB_1, porC, nifJ, nuoC, acoA, icd, gltA, KWR56142.1, korB_2, korA_2, yccM, gltD, KWR51942.1
Thiamin diphosphate-binding fold, and 4Fe-4S binding domain: KWR57041.1, korA_1, korB_1, porC, korB_2, korA_2
Structural constituent of ribosome: rplT, rpmI, rpsF, rpsR, rplI, rpsO, rplK, rplA, rplJ, rplL, rpsL, rpsG, fusA_2, rpsJ, rplC, rplD, rplW, rplB, rpsS, rplV, rpsC, rplP, rpmC, rpsQ, rplN, rplX, rplE, rpsN, rpsH, rplF, rplR, rpsE, rpmD, rplO, infA, rpsM, rpsK, rpsD, rplQ, rpmE2, rplY, rpmF, rplM, rpsI, rpsB, rpmG2, rpmB, rplU, rpmA, rplS, rpsP
4Fe-4S ferredoxin-type, iron-sulphur binding domain, and FAD dependent oxidoreductase: KWR57796.1, nifJ, nuoC, KWR56142.1, yccM, KWR51942.1
Structural constituent of ribosome: rplT, rpmI, rpsF, rpsR, rplI, rpsO, rplK, rplA, rplJ, rplL, rpsL, rpsJ, rplC, rplW, rplV, rpmC, rplX, rpsN, rpmD, rplO, rpsK, rpsD, rplQ, rpmE2, rpmF, rplM, rpsI, rpsB, rpmG2, rpmB, rplU, rpmA, rplS, rpsP
Pyruvate metabolism: ppdK, KWR57744.1, gcdB_1, cfiA, KWR57230.1, KWR57250.1, fumA, birA, pckA, gcdB_2, gcdC, accD5, mdh_1, maeB, mdh_2
Structural constituent of ribosome: rplT, rpmI, rpsF, rpsR, rplI, rpsO, rplK, rplA, rplJ, rplL, rpsL, rpsJ, rplC, rplW, rplV, rpmC, rplX, rpsN, rpmD, rplO, rpsK, rpsD, rplQ, rplM, rpsI, rpsB, rpsP
Mixed, incl. Na+-transporting oxaloacetate decarboxylase beta subunit, and Conserved carboxylase domain: ppdK, KWR57744.1, gcdB_1, KWR57230.1, pckA, gcdB_2
